Urate degradation in Gluconacetobacter asukensis

Class: Purine metabolism. Proteins placed by automatic annotation (unreviewed entries).

Sub-pathway: (S)-allantoin from urate
Step 3 of 3: 2-oxo-4-hydroxy-4-carboxy-5-ureidoimidazoline decarboxylase (EC 4.1.1.97). Genes: uraD (HLH35_08325, A0A7W4IZV0)
  5-hydroxy-2-oxo-4-ureido-2,5-dihydro-1H-imidazole-5-carboxylate + H(+) = (S)-allantoin + CO2 [RHEA:26301]
